EMBL GEMs Bacillus mannanilyticus JCM 10596: Pyrimidine metabolism
Organism: Bacillus mannanilyticus JCM 10596
3 reactions and 2 genes.
The model file names no subsystems; reactions are grouped by the subsystem or pathway that their identifiers have in BiGG, VMH, KEGG or MetaCyc, so a group may be only a fragment of its pathway.

1. DCMP deaminase (DCMPDA), EC 3.5.4.12
   DCMP + H+ + H2O <=> DUMP + Ammonium  (cytosol)
   Genes: WP_025028829.1

2. ITP:cytidine 5'-phosphotransferase (ITCY), EC 2.7.1.48
   Cytidine + ITP => CMP + H+ + IDP  (cytosol)
   Genes: WP_025025944.1

3. Uridine kinase (ITP:Uridine) (URIK3), EC 2.7.1.48
   ITP + Uridine => H+ + IDP + UMP  (cytosol)
   Genes: WP_025025944.1